Organism: Schumannella luteola. Proteins placed by automatic annotation (unreviewed entries).

Sub-pathway: S-methyl-5-thio-alpha-D-ribose 1-phosphate from S-methyl-5'-thioadenosine (phosphorylase route)
Step 1 of 1: S-methyl-5'-thioadenosine phosphorylase (EC 2.4.2.28). Genes: mtnP (BJ979_001735, A0A852YMZ6)
  S-methyl-5'-thioadenosine + phosphate = 5-(methylsulfanyl)-alpha-D-ribose 1-phosphate + adenine [RHEA:11852]

Pathway: L-methionine biosynthesis via salvage pathway (amino-acid biosynthesis) in Schumannella luteola.
